A KEGG organism pathway
Organism: Hippoglossus stenolepis (Pacific halibut) (Eukaryotes > Animals > Fishes > other Teleostei)
The steps and any description are KEGG's general ones. This genome's genes are matched to them by orthology.

Genes
  skp1 (118121781): S-phase kinase-associated protein 1 [K03094]
  118114210: casein kinase II subunit beta-like [K03115]
  csnk2b (118124422): casein kinase II subunit beta [K03115]
  max (118099471): protein max isoform X1 [K04453]
  118116721: protein max isoform X1 [K04453]
  118100302: histone acetyltransferase p300 isoform X1 [K04498; EC 2.3.1.48]
  crebbpa (118120237): CREB-binding protein isoform X1 [K04498; EC 2.3.1.48]
  ep300b (118122980): histone acetyltransferase p300 isoform X1 [K04498; EC 2.3.1.48]
  crebbpb (118123036): CREB binding protein b isoform X1 [K04498; EC 2.3.1.48]
  118120316: transcription factor Dp-1 isoform X1 [K04683]
  118099622: histone deacetylase 2 isoform X1 [K06067; EC 3.5.1.98]
  118116697: probable histone deacetylase 1-B [K06067; EC 3.5.1.98]
  hdac1 (118124811): histone deacetylase 1 [K06067; EC 3.5.1.98]
  ube2d1b (118100641): ubiquitin-conjugating enzyme E2 D1b [K06689; EC 2.3.2.23]
  118108874: ubiquitin-conjugating enzyme E2-17 kDa [K06689; EC 2.3.2.23]
  118111827: ubiquitin-conjugating enzyme E2 D2 isoform X1 [K06689; EC 2.3.2.23]
  ube2d2 (118112187): ubiquitin-conjugating enzyme E2 D2 [K06689; EC 2.3.2.23]
  ube2d4 (118114640): ubiquitin-conjugating enzyme E2 D4 isoform X1 [K06689; EC 2.3.2.23]
  118116810: ubiquitin-conjugating enzyme E2 D2 isoform X1 [K06689; EC 2.3.2.23]
  118119413: ubiquitin-conjugating enzyme E2 D4 isoform X1 [K06689; EC 2.3.2.23]
  bap1 (118105268): ubiquitin carboxyl-terminal hydrolase BAP1 isoform X1 [K08588; EC 3.4.19.12]
  yy1b (118099409): transcriptional repressor protein YY1b isoform X1 [K09201]
  yy1a (118116308): transcriptional repressor protein YY1a [K09201]
  118099182: transcription factor E2F6 [K09390]
  118099608: transcription factor E2F3-like isoform X1 [K09390]
  foxk2a (118100285): forkhead box protein K2 [K09404]
  foxk1 (118118177): forkhead box protein K1 isoform X1 [K09404]
  foxk2b (118123311): forkhead box protein K2 [K09404]
  ogt.1 (118111934): UDP-N-acetylglucosamine--peptide N-acetylglucosaminyltransferase 110 kDa subunit isoform X1 [K09667; EC 2.4.1.255]
  kdm2ab (118112228): lysine-specific demethylase 2A [K10276; EC 1.14.11.27]
  kdm2ba (118114904): lysine (K)-specific demethylase 2Ba isoform X1 [K10276; EC 1.14.11.27]
  kdm2aa (118120767): lysine (K)-specific demethylase 2Aa isoform X1 [K10276; EC 1.14.11.27]
  kdm2bb (118125629): lysine-specific demethylase 2B isoform X2 [K10276; EC 1.14.11.27]
  rnf2 (118118067): E3 ubiquitin-protein ligase RING2 [K10695; EC 2.3.2.27]
  124855004: LOW QUALITY PROTEIN: E3 ubiquitin-protein ligase RING2-A-like [K10695; EC 2.3.2.27]
  118104852: histone-binding protein RBBP7 isoform X1 [K10752]
  118116140: histone-binding protein RBBP4 isoform X1 [K10752]
  rbbp4 (118124817): histone-binding protein RBBP4 [K10752]
  ezh2 (118098326): histone-lysine N-methyltransferase EZH2 [K11430; EC 2.1.1.356]
  118100986: chromobox protein homolog 2 [K11451]
  cbx2 (118123734): chromobox protein homolog 2 [K11451]
  cbx4 (118123342): E3 SUMO-protein ligase CBX4 [K11452; EC 2.3.2.-]
  118125220: E3 SUMO-protein ligase CBX4 [K11452; EC 2.3.2.-]
  118115262: chromobox protein 6 [K11453]
  cbx6a (118123217): chromobox protein 6 [K11453]
  cbx7b (118100176): chromobox protein homolog 7 [K11454]
  cbx7a (118123889): chromobox homolog 7a isoform X1 [K11454]
  cbx8b (118100452): chromobox protein homolog 8b [K11455]
  phc1 (118113170): polyhomeotic-like protein 1 [K11456]
  118124583: polyhomeotic-like protein 1 [K11456]
  phc2b (118104900): polyhomeotic-like protein 2b [K11457]
  phc2a (118110488): polyhomeotic-like protein 2 [K11457]
  phc3b (118098321): LOW QUALITY PROTEIN: polyhomeotic-like protein 3 [K11458]
  phc3a (118117266): polyhomeotic-like protein 3 isoform X1 [K11458]
  bmi1a (118098713): polycomb complex protein BMI-1-A [K11459]
  118120690: polycomb group RING finger protein 2 [K11460]
  118114077: polycomb protein SCMH1 isoform X1 [K11461]
  eed (118103249): polycomb protein eed [K11462]
  suz12b (118122250): polycomb protein suz12-B isoform X1 [K11463]
  118122968: polycomb protein suz12-B [K11463]
  scml2 (118111554): polycomb protein SCMH1 isoform X1 [K11465]
  118121046: sex comb on midleg-like protein 2 isoform X1 [K11465]
  phf1 (118114399): PHD finger protein 1 isoform X1 [K11467]
  yaf2 (118101813): YY1-associated factor 2 [K11468]
  118109239: YY1-associated factor 2 isoform X1 [K11468]
  rybpb (118105044): RING1 and YY1-binding protein B [K11469]
  pcgf6 (118119228): polycomb group RING finger protein 6 [K11470]
  asxl1 (118111045): putative Polycomb group protein ASXL1 [K11471]
  asxl2 (118116413): putative Polycomb group protein ASXL2 isoform X1 [K11471]
  jarid2b (118124513): protein Jumonji [K11478]
  aurkb (118112453): aurora kinase B [K11479; EC 2.7.11.1]
  mtf2 (118117170): metal-response element-binding transcription factor 2 [K11485]
  phf19 (118115413): PHD finger protein 19 isoform X1 [K11486]
  pcgf1 (118112815): polycomb group RING finger protein 1 isoform X1 [K11487]
  118112204: polycomb group RING finger protein 3 [K11488]
  pcgf5b (118119416): polycomb group RING finger protein 5-B [K11489]
  cbx3b (118113906): chromobox protein homolog 3b [K11586]
  cbx3a (118124710): chromobox protein homolog 3a isoform X1 [K11586]
  dcaf7 (118123878): DDB1- and CUL4-associated factor 7 [K11805]
  usp7 (118124001): ubiquitin carboxyl-terminal hydrolase 7 isoform X5 [K11838; EC 3.4.19.12]
  usp16 (118106302): ubiquitin carboxyl-terminal hydrolase 16 isoform X1 [K11844; EC 3.4.19.12]
  usp45 (118113558): ubiquitin carboxyl-terminal hydrolase 45 isoform X1 [K11844; EC 3.4.19.12]
  tex10 (118113584): pre-rRNA-processing protein IPI1 [K14827]
  wdr5 (118125554): WD repeat-containing protein 5 [K14963]
  hcfc1a (118104623): host cell factor 1a isoform X1 [K14966]
  hcfc1b (118111654): host cell factor 1b [K14966]
  ezh1 (118123196): histone-lysine N-methyltransferase EZH1 isoform X1 [K17451; EC 2.1.1.356]
  aebp2 (118101627): zinc finger protein AEBP2 [K17452]
  118110041: zinc finger protein aebp2 [K17452]
  auts2a (118122061): autism susceptibility gene 2 protein isoform X1 [K23214]
  118103652: BCL-6 corepressor [K23215]
  bcor (118120271): BCL-6 corepressor isoform X1 [K23215]
  118103474: methyl-CpG-binding domain protein 5 [K23219]
  magl (118099769): MAX gene-associated protein isoform X1 [K23399]
  mgaa (118116827): MAX dimerization protein MGA a [K23399]
  bcorl1 (118111891): BCL-6 corepressor-like protein 1 isoform X1 [K26199]
  fbrs (118100339): autism susceptibility gene 2 protein homolog isoform X1 [K26253]
  fbrsl1 (118114943): LOW QUALITY PROTEIN: autism susceptibility gene 2 protein [K26254]
  lcor (118098644): ligand-dependent corepressor [K26260]
  sfmbt2 (118101919): LOW QUALITY PROTEIN: scm-like with four MBT domains protein 2 [K26269]
  sfmbt1 (118104387): scm-like with four MBT domains protein 1 isoform X1 [K26269]
  118110424: proline-rich protein 36 [K26585]

The pathway described above: Polycomb repressive complex - Hippoglossus stenolepis (Pacific halibut)
KEGG pathway hsp03083
Class: Genetic Information Processing > Chromosome
